CTP biosynthesis via de novo pathway in Novosphingobium guangzhouense

Class: Pyrimidine metabolism. Proteins placed by automatic annotation (unreviewed entries).

Sub-pathway: UDP from UMP (UMPK route)
Step 1 of 1: UMP kinase (EC 2.7.4.22). Genes: pyrH (A8V01_02835, A0A2K2G638)
  UMP + ATP = UDP + ADP [RHEA:24400]

Sub-pathway: CTP from UDP
Step 2 of 2: CTP synthase (glutamine hydrolyzing) (EC 6.3.4.2). Genes: pyrG (A8V01_12675, A0A2K2G591)
  UTP + L-glutamine + ATP + H2O = CTP + L-glutamate + ADP + phosphate + 2 H(+) [RHEA:26426]
  L-glutamine + H2O = L-glutamate + NH4(+) [RHEA:15889]
  UTP + NH4(+) + ATP = CTP + ADP + phosphate + 2 H(+) [RHEA:16597]
